Disease: Male Genital Neoplasms
Species: Mus musculus
Database: Rat Genome Database disease ontology annotations
Description: Tumor or cancer of the MALE GENITALIA.
Identifier: DOID:9003125
Synonyms: male genital neoplasm; male reproductive system neoplasm; neoplasm of male genital organ; tumor of male reproductive system
Parent terms: is a male reproductive system disease; is a Urogenital Neoplasms
Child terms with annotated genes: male reproductive organ benign neoplasm (7); male reproductive organ cancer (1489); Prostatic Neoplasms (1801); Penile Neoplasms (7); Testicular Neoplasms (207)
Further genes annotated only to more specific terms: 1961
Evidence codes: ISO sequence orthology

Genes annotated directly (1):
- Wt1 (WT1 transcription factor): ISO PMID:19543245
